Pathway: C5-Branched dibasic acid metabolism - Paracoccus kondratievae
KEGG pathway pkd00660
Organism: Paracoccus kondratievae (Prokaryotes > Bacteria > Alphaproteobacteria > Paracoccus)
Genes are placed on KEGG's reference pathway by orthology. The organism may not use every step.
Class: Metabolism > Carbohydrate metabolism

Isoleucine biosynthesis, pyruvate => 2-oxobutanoate (module M00535, partly present)
1. Pyruvate => (R)-2-Methylmalate. Reaction R07399. No gene is listed for this step.
2. (R)-2-Methylmalate <=> 2-Methylmaleate. (R)-2-Methylmalate <=> 2-Methylmaleate + H2O (R03896, EC 4.2.1.35). Catalysed by 3-isopropylmalate/(R)-2-methylmalate dehydratase large subunit: leuC (F8A10_01440); 3-isopropylmalate/(R)-2-methylmalate dehydratase small subunit: leuD (F8A10_01430).
3. 2-Methylmaleate <=> D-erythro-3-Methylmalate. 2-Methylmaleate + H2O <=> D-erythro-3-Methylmalate (R03898, EC 4.2.1.35). Catalysed by 3-isopropylmalate/(R)-2-methylmalate dehydratase large subunit: leuC; 3-isopropylmalate/(R)-2-methylmalate dehydratase small subunit: leuD.
4. D-erythro-3-Methylmalate <=> 2-Oxobutanoate. 2-Oxobutanoate + CO2 + NADH + H+ <=> D-erythro-3-Methylmalate + NAD+ (R00994, EC 1.1.1.85). Catalysed by 3-isopropylmalate dehydrogenase: leuB (F8A10_16660).

Further reactions
- Pyruvate => (S)-2-Acetolactate. (S)-2-Acetolactate + CO2 <=> 2 Pyruvate (R00226, EC 2.2.1.6). Catalysed by acetolactate synthase I/II/III large subunit: F8A10_02955, F8A10_09585; acetolactate synthase I/III small subunit: ilvN (F8A10_02950).
- Propanoyl-CoA + Glyoxylate <=> L-erythro-3-Methylmalyl-CoA (R00934, EC 4.1.3.24). Catalysed by malyl-CoA/(S)-citramalyl-CoA lyase: F8A10_08855.
- L-erythro-3-Methylmalyl-CoA <=> 2-Methylfumaryl-CoA. L-erythro-3-Methylmalyl-CoA <=> 2-Methylfumaryl-CoA + H2O (R05076, EC 4.2.1.148). Catalysed by 2-methylfumaryl-CoA hydratase: F8A10_02180.
- Itaconate <=> Itaconyl-CoA. ATP + Itaconate + CoA <=> ADP + Orthophosphate + Itaconyl-CoA (R02404, EC 6.2.1.5). Catalysed by succinyl-CoA synthetase alpha subunit: sucD (F8A10_02140); succinyl-CoA synthetase beta subunit: sucC (F8A10_02145).
- (3S)-Citramalyl-CoA <=> Pyruvate. (3S)-Citramalyl-CoA <=> Acetyl-CoA + Pyruvate (R00237, EC 4.1.3.25). Catalysed by malyl-CoA/(S)-citramalyl-CoA lyase: F8A10_08855.
